Organism: Zoysia japonica ssp. nagirizaki
Source: MapMan bin assignment (PLAZA 5.0)

Genes assigned to this bin (2):
- Zjn_sc00017.1.g01230.1.sm.mkhc
- Zjn_sc00037.1.g02350.1.sm.mkhc

MapMan bin: Coenzyme metabolism > iron-sulfur cluster assembly machinery > cytosolic CIA system > assembly phase > scaffold protein (NBP35)
Identifier: 7.11.3.1.2
Parent bin: Coenzyme metabolism > iron-sulfur cluster assembly machinery > cytosolic CIA system > assembly phase
